# Homologous recombination - Candidatus Tokpelaia hoelldoblerii
KEGG pathway thd03440
Organism: Candidatus Tokpelaia hoelldoblerii (Prokaryotes > Bacteria > Alphaproteobacteria > Tokpelaia)
Projected from a reference pathway through KEGG orthologs, so not all of it need apply to this organism.
Class: Genetic Information Processing > Replication and repair

[Genes]
  recJ (BHV28_09070): Single-stranded-DNA-specific exonuclease RecJ [K07462; EC 3.1.-.-]
  BHV28_10210: Single-stranded DNA-binding protein [K03111]
  recF (BHV28_11650): DNA replication and repair protein RecF [K03629]
  recO (BHV28_12470): DNA repair protein RecO [K03584]
  recR (BHV28_04340): Recombination protein RecR [K06187]
  recA (BHV28_08090): Protein RecA [K03553]
  ruvA (BHV28_01930): Holliday junction DNA helicase RuvA [K03550]
  ruvB (BHV28_01940): holliday junction DNA helicase RuvB [K03551; EC 5.6.2.4]
  ruvC (BHV28_01920): Holliday junction resolvase RuvC [K01159; EC 3.1.21.10]
  recG (BHV28_06660): ATP-dependent DNA helicase RecG [K03655; EC 5.6.2.4]
  dnaE (BHV28_11020): DNA polymerase III subunit alpha [K02337; EC 2.7.7.7]
  dnaN (BHV28_11660): DNA polymerase III subunit beta [K02338; EC 2.7.7.7]
  dnaX (BHV28_02500): DNA polymerase III gamma and tau [K02343; EC 2.7.7.7]
  holA (BHV28_17350): DNA polymerase III delta subunit [K02340; EC 2.7.7.7]
  BHV28_09200: DNA polymerase III delta' subunit [K02341; EC 2.7.7.7]
  holC (BHV28_08740): DNA polymerase III subunit chi [K02339; EC 2.7.7.7]
  BHV28_03280: Primosomal protein N [K04066; EC 5.6.2.4]
